A KEGG organism pathway
Organism: Fretibacter rubidus (Prokaryotes > Bacteria > Alphaproteobacteria > Fretibacter)
Genes are placed on KEGG's reference pathway by orthology. The organism may not use every step.
Only part of this genome's gene assignments is listed here.

## Reaction sequence 1
(1) Glycine + Lipoylprotein <=> [Protein]-S8-aminomethyldihydrolipoyllysine + CO2 (R03425, EC 1.4.4.2). Catalysed by glycine cleavage system P protein (glycine dehydrogenase) subunit 1: gcvPA (AB6B37_04460).
(2) [Protein]-S8-aminomethyldihydrolipoyllysine + Tetrahydrofolate <=> Dihydrolipoylprotein + 5,10-Methylenetetrahydrofolate + Ammonia (R04125, EC 2.1.2.10). Catalysed by glycine cleavage system T protein (aminomethyltransferase): gcvT (AB6B37_04450).
(3) Dihydrolipoylprotein => Lipoylprotein. Dihydrolipoylprotein + NAD+ <=> Lipoylprotein + NADH + H+ (R03815, EC 1.8.1.4). Catalysed by dihydrolipoyl dehydrogenase: lpdA (AB6B37_00200), lpdA (AB6B37_04825).
(4) From the substrate of step 2: Glycine + Tetrahydrofolate => Ammonia + 5,10-Methylenetetrahydrofolate. Glycine + Tetrahydrofolate + NAD+ <=> 5,10-Methylenetetrahydrofolate + Ammonia + CO2 + NADH + H+ (R01221, EC 1.4.1.27). Catalysed by glycine cleavage system P protein (glycine dehydrogenase) subunit 1: gcvPA; dihydrolipoyl dehydrogenase: lpdA; glycine cleavage system T protein (aminomethyltransferase): gcvT; glycine cleavage system H protein: gcvH (AB6B37_04455).

## Reaction sequence 2 (genes listed for only part of it)
(1) 3-Phospho-D-glycerate <=> 3-Phosphonooxypyruvate. 3-Phospho-D-glycerate + NAD+ <=> 3-Phosphonooxypyruvate + NADH + H+ (R01513, EC 1.1.1.95). Catalysed by D-3-phosphoglycerate dehydrogenase / 2-oxoglutarate reductase: serA (AB6B37_10050).
(2) 3-Phosphonooxypyruvate <=> O-Phospho-L-serine. Reaction R04173.
(3) O-Phospho-L-serine => L-Serine. O-Phospho-L-serine + H2O <=> L-Serine + Orthophosphate (R00582, EC 3.1.3.3). Catalysed by phosphoserine phosphatase: serB (AB6B37_07870).

## Further reactions
  L-Aspartate 4-semialdehyde <=> L-Homoserine. L-Homoserine + NAD+ <=> L-Aspartate 4-semialdehyde + NADH + H+ (R01773, EC 1.1.1.3). Catalysed by homoserine dehydrogenase: AB6B37_09840.
  L-Aspartate 4-semialdehyde <=> L-Homoserine. L-Homoserine + NADP+ <=> L-Aspartate 4-semialdehyde + NADPH + H+ (R01775, EC 1.1.1.3). Catalysed by homoserine dehydrogenase: AB6B37_09840.
  O-Phospho-L-homoserine => L-Threonine. O-Phospho-L-homoserine + H2O <=> L-Threonine + Orthophosphate (R01466, EC 4.2.3.1). Catalysed by threonine synthase: thrC (AB6B37_09370).
  Glycine <=> L-Serine. 5,10-Methylenetetrahydrofolate + Glycine + H2O <=> Tetrahydrofolate + L-Serine (R00945, EC 2.1.2.1). Catalysed by glycine hydroxymethyltransferase: glyA (AB6B37_04015).
  Glycine <=> L-2-Amino-3-oxobutanoic acid. Acetyl-CoA + Glycine <=> CoA + L-2-Amino-3-oxobutanoic acid (R00371, EC 2.3.1.29). Catalysed by glycine C-acetyltransferase: kbl (AB6B37_07735).
  Glycine => 5-Aminolevulinate. Succinyl-CoA + Glycine <=> 5-Aminolevulinate + CoA + CO2 (R00830, EC 2.3.1.37). Catalysed by 5-aminolevulinate synthase: hemA (AB6B37_06235), hemA (AB6B37_10285).
  L-Threonine => L-2-Amino-3-oxobutanoic acid. L-Threonine + NAD+ <=> L-2-Amino-3-oxobutanoic acid + NADH + H+ (R01465, EC 1.1.1.103). Catalysed by threonine 3-dehydrogenase: tdh (AB6B37_07730).
  L-Serine => L-Tryptophan. L-Serine + Indoleglycerol phosphate <=> L-Tryptophan + D-Glyceraldehyde 3-phosphate + H2O (R02722, EC 4.2.1.20). Catalysed by tryptophan synthase alpha chain: trpA (AB6B37_13005).
  2-Phospho-D-glycerate <=> 3-Phospho-D-glycerate (R01518, EC 5.4.2.11). Catalysed by 2,3-bisphosphoglycerate-dependent phosphoglycerate mutase: gpmA (AB6B37_01215).

The pathway described above: Glycine, serine and threonine metabolism - Fretibacter rubidus
KEGG pathway frb00260
Class: Metabolism > Amino acid metabolism
